One subsystem of KBase model GCF_000477435.1, a genome-scale metabolic model of Candidatus Symbiobacter mobilis CR: 6 reactions and 4 genes.
The model file names no subsystems; reactions are grouped by the subsystem or pathway that their identifiers have in BiGG, VMH, KEGG or MetaCyc, so a group may be only a fragment of its pathway.

1. ATP:4-amino-5-hydroxymethyl-2-methylpyrimidine 5-phosphotransferase, EC 2.7.1.49
   ATP + Toxopyrimidine <-> ADP + H+ + 4-Amino-5-phosphomethyl-2-methylpyrimidine  (cytosol)
   Genes: CENROD_RS09500

2. ATP:4-amino-2-methyl-5-phosphomethylpyrimidine phosphotransferase, EC 2.7.4.7
   ATP + H+ + 4-Amino-5-phosphomethyl-2-methylpyrimidine <-> ADP + 4-Amino-2-methyl-5-diphosphomethylpyrimidine  (cytosol)
   Genes: CENROD_RS09500

3. 2-methyl-4-amino-5-hydroxymethylpyrimidine-diphosphate:4-methyl-5-(2-phosphoethyl)-thiazole 2-methyl-4-aminopyridine-5-methenyltransferase, EC 2.5.1.3
   4-Methyl-5--2-phosphoethyl-thiazole + 4-Amino-2-methyl-5-diphosphomethylpyrimidine <-> PPi + Thiamine phosphate  (cytosol)
   Genes: CENROD_RS03425

4. ATP:thiamin-phosphate phosphotransferase, EC 2.7.4.16
   ATP + H+ + Thiamine phosphate -> ADP + TPP  (cytosol)

5. 1-Deoxy-D-xylulose-5-phosphate pyruvate-lyase (carboxylating), EC 2.2.1.7
   Pyruvate + H+ + Glyceraldehyde3-phosphate -> CO2 + 1-deoxy-D-xylulose5-phosphate  (cytosol)
   Genes: CENROD_RS11755

6. ATP:4-methyl-5-(2-hydroxyethyl)-thiazole 2-phosphotransferase, EC 2.7.1.50
   ATP + 4-Methyl-5--2-hydroxyethyl-thiazole <-> ADP + H+ + 4-Methyl-5--2-phosphoethyl-thiazole  (cytosol)
   Genes: CENROD_RS03420

Subsystem: Thiamine metabolism